Hydrogen sulfide biosynthesis in Paludibaculum fermentans

Class: Sulfur metabolism. Proteins placed by automatic annotation (unreviewed entries).

Sub-pathway: sulfite from sulfate
Step 1 of 3: sulfate adenylyltransferase (EC 2.7.7.4); adenylyl-sulfate kinase (EC 2.7.1.25). Genes: cysC (IRI77_19205, A0A7S7NJV7)
  sulfate + ATP + H(+) = adenosine 5'-phosphosulfate + diphosphate [RHEA:18133]
  adenosine 5'-phosphosulfate + ATP = 3'-phosphoadenylyl sulfate + ADP + H(+) [RHEA:24152]
